Coenzyme metabolism > thiamine pyrophosphate biosynthesis
Solanum tuberosum, MapMan bin assignment (PLAZA 5.0)

Identifier: 7.2
Parent bin: Coenzyme metabolism
Child terms with annotated genes: Coenzyme metabolism > thiamine pyrophosphate biosynthesis > hydroxymethylpyrimidine diphosphate biosynthesis (3); Coenzyme metabolism > thiamine pyrophosphate biosynthesis > thiazole biosynthesis (3); Coenzyme metabolism > thiamine pyrophosphate biosynthesis > thiamine diphosphokinase (1)

Coenzyme metabolism > thiamine pyrophosphate biosynthesis > hydroxymethylpyrimidine diphosphate biosynthesis (3):
LOC102601050, LOC102586310, LOC102594417

Coenzyme metabolism > thiamine pyrophosphate biosynthesis > thiazole biosynthesis (3):
LOC102598996 PGSC0003DMG400027217 PGSC0003DMG402027165

Coenzyme metabolism > thiamine pyrophosphate biosynthesis > thiamine diphosphokinase (1):
LOC102596818
